Carbohydrate-active enzymes of one genome, by CAZy family (locus or protein name [GenBank protein]).
Glycoside Hydrolases (GH) in 23 proteins; GlycosylTransferases (GT) in 30 proteins; Carbohydrate Esterases (CE) in 3 proteins; Auxiliary Activitys (AA) in 1 proteins; Carbohydrate-Binding Modules (CBM) in 3 proteins

GH2 (1): IZ183_05545 (EbgA) [QWL97956.1]
GH3 (2): IZ183_16845 [QWL96547.1]; IZ183_06695 (NagZ) [QWL98157.1]
GH23 (4): IZ183_14555 (MltC) [QWL96124.1]; IZ183_08085 [QWL98416.1]; IZ183_12190 (MltF) [QWL95704.1]; IZ183_16590 (SltY) [QWL96502.1]
GH23+CBM50+CBM50 (1): IZ183_14875 (MltD) [QWL96183.1]
GH24 (8): IZ183_06945 [QWL98205.1]; IZ183_17225 [QWL96608.1]; IZ183_18625 [QWL96858.1]; IZ183_11190 [QWL95525.1]; IZ183_08390 [QWL98469.1]; IZ183_07290 [QWL98262.1]; IZ183_05840 [QWL98010.1]; IZ183_17505 [QWL96656.1]
GH32 (1): IZ183_03045 (fragment) [QWL97492.1]
GH73 (1): IZ183_11645 (FlgJ) [QWL95603.1]
GH102 (1): IZ183_16150 (MltA) [QWL96419.1]
GH103 (1): IZ183_10275 [QWL95356.1]
GHnc (3): IZ183_02605 [QWL97415.1]; IZ183_10500 [QWL95399.1]; IZ183_06660 (MltG) [QWL98150.1]
GT2 (6): IZ183_18875 [QWL96906.1]; IZ183_08150 (ArnC) [QWL98427.1]; IZ183_18895 [QWL98878.1]; IZ183_11460 [QWL95571.1]; IZ183_07945 [QWL98388.1]; IZ183_18775 [QWL96888.1]
GT4 (3): IZ183_18855 [QWL96902.1]; IZ183_18755 [QWL96884.1]; IZ183_18860 [QWL96903.1]
GT9 (3): IZ183_18865 (RfaQ) [QWL96904.1]; IZ183_18845 (RfaC) [QWL96900.1]; IZ183_18840 (RfaF) [QWL96899.1]
GT19 (1): IZ183_15985 (LpxB) [QWL96387.1]
GT25 (1): IZ183_03615 (fragment) [QWL97602.1]
GT26 (1): IZ183_01360 (RffM) [QWL97191.1]
GT28 (1): IZ183_04905 (MurG) [QWL97841.1]
GT30 (1): IZ183_18870 (WaaA) [QWL96905.1]
GT51 (5): IZ183_03570 (MtgA) [QWL97594.1]; IZ183_03710 (PbpC) [QWL97620.1]; IZ183_00430 (MrcA) [QWL97025.1]; IZ183_15030 (MrcB) [QWL96211.1]; IZ183_12050 (PbpC) [QWL95678.1]
GT56 (1): IZ183_01350 [QWL97189.1]
GT83 (2): IZ183_08165 (ArnT) [QWL98430.1]; IZ183_08180 (ArnT) [QWL98432.1]
GT101 (1): IZ183_19005 (fragment) [QWL96930.1]
GT119 (2): IZ183_14005 (MrdB) [QWL96030.1]; IZ183_04900 (FtsW) [QWL97840.1]
GT120 (1): IZ183_01355 (WzyE) [QWL97190.1]
GT121 (1): IZ183_18890 [QWL96909.1]
CE9 (2): IZ183_04470 (NagA) [QWL97757.1]; IZ183_13840 (NagA) [QWL96004.1]
CE11 (1): IZ183_04935 (LpxC) [QWL97847.1]
AA10 (1): IZ183_00235 [QWL96993.1]
CBM50 (2): IZ183_15825 (NlpD) [QWL96363.1]; IZ183_10430 (MepM) [QWL98798.1]

This is Morganella morganii subsp. morganii C25.